L-methionine biosynthesis via salvage pathway in Sphingomonas baiyangensis

Class: Amino-acid biosynthesis. Proteins placed by automatic annotation (unreviewed entries).

Sub-pathway: S-methyl-5-thio-alpha-D-ribose 1-phosphate from S-methyl-5'-thioadenosine (phosphorylase route)
Step 1 of 1: S-methyl-5'-thioadenosine phosphorylase (EC 2.4.2.28). Genes: mtnP (FBR43_04075, A0A4U1L1L4)
  S-methyl-5'-thioadenosine + phosphate = 5-(methylsulfanyl)-alpha-D-ribose 1-phosphate + adenine [RHEA:11852]
